# Folate biosynthesis - Staphylococcus succinus
KEGG pathway ssuc00790
Organism: Staphylococcus succinus (Prokaryotes > Bacteria > Bacilli > Staphylococcus)
Genes are placed on KEGG's reference pathway by orthology. The organism may not use every step.
Only part of this genome's gene assignments is listed here.
Class: Metabolism > Metabolism of cofactors and vitamins

PreQ1 biosynthesis, GTP => 7-Aminomethyl-7-deazaguanine (module M00988, complete in this genome):
1) GTP => Formamidopyrimidine nucleoside triphosphate. GTP + H2O <=> Formamidopyrimidine nucleoside triphosphate (R00428, EC 3.5.4.16). Catalysed by GTP cyclohydrolase IB: folE2 (ACSSAF_11350).
2) Formamidopyrimidine nucleoside triphosphate => 2,5-Diaminopyrimidine nucleoside triphosphate. Formamidopyrimidine nucleoside triphosphate + H2O <=> 2,5-Diaminopyrimidine nucleoside triphosphate + Formate (R05046, EC 3.5.4.16). Catalysed by GTP cyclohydrolase IB: folE2.
3) 2,5-Diaminopyrimidine nucleoside triphosphate <=> 2,5-Diamino-6-(5'-triphosphoryl-3',4'-trihydroxy-2'-oxopentyl)-amino-4-oxopyrimidine (R05048, EC 3.5.4.16). Catalysed by GTP cyclohydrolase IB: folE2.
4) 2,5-Diamino-6-(5'-triphosphoryl-3',4'-trihydroxy-2'-oxopentyl)-amino-4-oxopyrimidine => 7,8-Dihydroneopterin 3'-triphosphate. 7,8-Dihydroneopterin 3'-triphosphate + H2O <=> 2,5-Diamino-6-(5'-triphosphoryl-3',4'-trihydroxy-2'-oxopentyl)-amino-4-oxopyrimidine (R04639, EC 3.5.4.16). Catalysed by GTP cyclohydrolase IB: folE2.
5) 7,8-Dihydroneopterin 3'-triphosphate => 6-Carboxy-5,6,7,8-tetrahydropterin. Reaction R09959.
6) 6-Carboxy-5,6,7,8-tetrahydropterin => 7-Carboxy-7-carbaguanine. 6-Carboxy-5,6,7,8-tetrahydropterin <=> 7-Carboxy-7-carbaguanine + Ammonia (R10002, EC 4.3.99.3). Catalysed by 7-carboxy-7-deazaguanine synthase: queE (ACSSAF_10645).
7) 7-Carboxy-7-carbaguanine => 7-Cyano-7-carbaguanine. 2 ATP + Ammonia + 7-Carboxy-7-carbaguanine <=> 2 AMP + 2 Diphosphate + 7-Cyano-7-carbaguanine (R09978, EC 6.3.4.20). Catalysed by 7-cyano-7-deazaguanine synthase: queC (ACSSAF_10635).
8) 7-Cyano-7-carbaguanine => 7-Aminomethyl-7-carbaguanine. 7-Aminomethyl-7-carbaguanine + 2 NADP+ <=> 7-Cyano-7-carbaguanine + 2 NADPH + 2 H+ (R07605, EC 1.7.1.13). Catalysed by 7-cyano-7-deazaguanine reductase: queF (ACSSAF_10550).

Further reactions:
- 7,8-Dihydroneopterin => 6-(Hydroxymethyl)-7,8-dihydropterin. 7,8-Dihydroneopterin <=> Glycolaldehyde + 6-(Hydroxymethyl)-7,8-dihydropterin (R03504, EC 4.1.2.25). Catalysed by 7,8-dihydroneopterin aldolase/epimerase/oxygenase: folB (ACSSAF_11820).
- 6-(Hydroxymethyl)-7,8-dihydropterin => 6-Hydroxymethyl-7,8-dihydropterin diphosphate. ATP + 6-(Hydroxymethyl)-7,8-dihydropterin <=> AMP + 6-Hydroxymethyl-7,8-dihydropterin diphosphate (R03503, EC 2.7.6.3). Catalysed by 2-amino-4-hydroxy-6-hydroxymethyldihydropteridine diphosphokinase: folK (ACSSAF_11815).
- 6-(Hydroxymethyl)-7,8-dihydropterin => Dihydropteroate. 6-(Hydroxymethyl)-7,8-dihydropterin + 4-Aminobenzoate <=> Dihydropteroate + H2O (R03066, EC 2.5.1.15). Catalysed by dihydropteroate synthase: folP (ACSSAF_11825).
- 6-Hydroxymethyl-7,8-dihydropterin diphosphate => Dihydropteroate. 6-Hydroxymethyl-7,8-dihydropterin diphosphate + 4-Aminobenzoate <=> Diphosphate + Dihydropteroate (R03067, EC 2.5.1.15). Catalysed by dihydropteroate synthase: folP.
- GTP => 2,5-Diamino-6-(5-phospho-D-ribosylamino)pyrimidin-4(3H)-one. GTP + 4 H2O <=> Formate + 2,5-Diamino-6-(5-phospho-D-ribosylamino)pyrimidin-4(3H)-one + 2 Orthophosphate (R00425, EC 3.5.4.25). Catalysed by 3,4-dihydroxy 2-butanone 4-phosphate synthase / GTP cyclohydrolase II: ribB (ACSSAF_05315).
- GTP => (8S)-3',8-Cyclo-7,8-dihydroguanosine 5'-triphosphate. GTP + S-Adenosyl-L-methionine + Reduced acceptor <=> (8S)-3',8-Cyclo-7,8-dihydroguanosine 5'-triphosphate + 5'-Deoxyadenosine + L-Methionine + Acceptor (R09394, EC 4.1.99.22). Catalysed by GTP 3',8-cyclase: moaA (ACSSAF_03280).
- (8S)-3',8-Cyclo-7,8-dihydroguanosine 5'-triphosphate => Precursor Z. (8S)-3',8-Cyclo-7,8-dihydroguanosine 5'-triphosphate + H2O <=> Precursor Z + Diphosphate (R11372, EC 4.6.1.17). Catalysed by cyclic pyranopterin monophosphate synthase: moaC (ACSSAF_03250).
- 7,8-Dihydroneopterin => 7,8-Dihydroxanthopterin. 7,8-Dihydroneopterin + Oxygen <=> 7,8-Dihydroxanthopterin + Formate + Glycolaldehyde (R11037, EC 1.13.11.81). Catalysed by 7,8-dihydroneopterin aldolase/epimerase/oxygenase: folB.
- 7,8-Dihydroneopterin <=> 7,8-Dihydromonapterin (R11073, EC 5.1.99.8). Catalysed by 7,8-dihydroneopterin aldolase/epimerase/oxygenase: folB.
- 4-Amino-4-deoxychorismate => 4-Aminobenzoate. 4-Amino-4-deoxychorismate <=> 4-Aminobenzoate + Pyruvate (R05553, EC 4.1.3.38). Catalysed by 4-amino-4-deoxychorismate lyase: ACSSAF_10620.

Modules complete in this genome:
- PreQ1 biosynthesis, GTP => 7-Aminomethyl-7-deazaguanine (M00988)
